O-Antigen nucleotide sugar biosynthesis - Huiozyma naganishii
KEGG pathway kng00541
Organism: Huiozyma naganishii (Eukaryotes > Fungi > Ascomycetes > Saccharomycetes)
Projected from a reference pathway through KEGG orthologs, so not all of it need apply to this organism.
Class: Metabolism > Glycan biosynthesis and metabolism

[Reactions]
- D-Mannose 1-phosphate <=> GDP-mannose. GTP + D-Mannose 1-phosphate <=> Diphosphate + GDP-mannose (R00885, EC 2.7.7.13). Catalysed by mannose-1-phosphate guanylyltransferase: KNAG0D04310 (KNAG_0D04310).
- Ferricytochrome b5 => Ferrocytochrome b5. NADH + 2 Ferricytochrome b5 <=> NAD+ + 2 Ferrocytochrome b5 + H+ (R00100, EC 1.6.2.2). Catalysed by cytochrome-b5 reductase: KNAG0D01740 (KNAG_0D01740), KNAG0F02800 (KNAG_0F02800), KNAG0G03550 (KNAG_0G03550), KNAG0J00140 (KNAG_0J00140).
- D-Glucose 1-phosphate <=> UDP-glucose. UTP + D-Glucose 1-phosphate <=> Diphosphate + UDP-glucose (R00289, EC 2.7.7.9). Catalysed by UTP--glucose-1-phosphate uridylyltransferase: KNAG0C05630 (KNAG_0C05630).
- N-Acetyl-alpha-D-glucosamine 1-phosphate => UDP-N-acetyl-alpha-D-glucosamine. UTP + N-Acetyl-alpha-D-glucosamine 1-phosphate <=> Diphosphate + UDP-N-acetyl-alpha-D-glucosamine (R00416, EC 2.7.7.23). Catalysed by UDP-N-acetylglucosamine/UDP-N-acetylgalactosamine diphosphorylase: KNAG0A05640 (KNAG_0A05640).
